L-methionine biosynthesis via de novo pathway in Kriegella aquimaris

Class: Amino-acid biosynthesis. Proteins placed by automatic annotation (unreviewed entries).

Sub-pathway: L-homocysteine from O-succinyl-L-homoserine
Step 1 of 1. Genes: metZ (SAMN04488514_104148, A0A1G9PTP2)
  O-succinyl-L-homoserine + hydrogen sulfide = L-homocysteine + succinate [RHEA:27826]

Sub-pathway: L-homoserine from L-aspartate
Step 1 of 3: aspartate kinase (EC 2.7.2.4). Genes: SAMN04488514_108154 (A0A1G9SYV6)
  L-aspartate + ATP = 4-phospho-L-aspartate + ADP [RHEA:23776]
Step 1 of 3: aspartate kinase (EC 2.7.2.4); homoserine dehydrogenase (EC 1.1.1.3). Genes: SAMN04488514_104149 (A0A1G9PTV1), SAMN04488514_12046 (A0A1G9Y4V1)
  L-aspartate + ATP = 4-phospho-L-aspartate + ADP [RHEA:23776]
  L-homoserine + NAD(+) = L-aspartate 4-semialdehyde + NADH + H(+) [RHEA:15757]
  L-homoserine + NADP(+) = L-aspartate 4-semialdehyde + NADPH + H(+) [RHEA:15761]
Step 2 of 3: aspartate-semialdehyde dehydrogenase (EC 1.2.1.11). Genes: asd (SAMN04488514_102104, A0A1G9LKL7)
  L-aspartate 4-semialdehyde + phosphate + NADP(+) = 4-phospho-L-aspartate + NADPH + H(+) [RHEA:24284]

Sub-pathway: L-methionine from L-homocysteine (MetE route)
Step 1 of 1: 5-methyltetrahydropteroyltriglutamate--homocysteine S-methyltransferase (EC 2.1.1.14). Genes: metE (SAMN04488514_101762, A0A1G9JZ46)
  5-methyltetrahydropteroyltri-L-glutamate + L-homocysteine = tetrahydropteroyltri-L-glutamate + L-methionine [RHEA:21196]

Sub-pathway: L-methionine from L-homocysteine (MetH route)
Step 1 of 1: methionine synthase (EC 2.1.1.13). Genes: SAMN04488514_104130 (A0A1G9PTC2)
  (6S)-5-methyl-5,6,7,8-tetrahydrofolate + L-homocysteine = (6S)-5,6,7,8-tetrahydrofolate + L-methionine [RHEA:11172]
